Mycolic acid biosynthesis in Streptosporangium roseum DSM 43021

Class: Lipid metabolism. Proteins placed by automatic annotation (unreviewed entries).

Member: enoyl-[acyl-carrier-protein] reductase (NADH) (EC 1.3.1.9). Genes: Sros_5937 (D2AU17)
  a 2,3-saturated acyl-[ACP] + NAD(+) = a (2E)-enoyl-[ACP] + NADH + H(+) [RHEA:10240]
